A KEGG organism pathway
Organism: Streptomyces griseoaurantiacus (Prokaryotes > Bacteria > Actinomycetota > Streptomyces)
Projected from a reference pathway through KEGG orthologs, so not all of it need apply to this organism.
Only part of this genome's gene assignments is listed here.

Reactions:
1-Hydroxymethylnaphthalene => 1-Naphthaldehyde. 1-Hydroxymethylnaphthalene + NAD+ <=> 1-Naphthaldehyde + NADH + H+ (R06917, EC 1.1.1.1). Catalysed by acetaldehyde dehydrogenase / alcohol dehydrogenase: adhE (V9K83_03565).
(2-Naphthyl)methanol => 2-Naphthaldehyde. (2-Naphthyl)methanol + NAD+ <=> 2-Naphthaldehyde + NADH + H+ (R06927, EC 1.1.1.1). Catalysed by acetaldehyde dehydrogenase / alcohol dehydrogenase: adhE.

Name of this pathway: Naphthalene degradation - Streptomyces griseoaurantiacus
KEGG pathway sgrs00626
Class: Metabolism > Xenobiotics biodegradation and metabolism
